Organism: Oryza sativa ssp. japonica
Source: MapMan bin assignment (PLAZA 5.0)

Catalytic subunit (2):
LOC4335672, LOC4329450

Regulatory subunit (4):
Os02g0608600, LOC4350218, Os11g0256050, LOC4329938

MapMan bin: Amino acid metabolism > biosynthesis > pyruvate family > pyruvate-derived amino acids > acetolactate synthase complex
Identifier: 4.1.3.2.1
Parent bin: Amino acid metabolism > biosynthesis > pyruvate family > pyruvate-derived amino acids
Child terms with annotated genes: Amino acid metabolism > biosynthesis > pyruvate family > pyruvate-derived amino acids > acetolactate synthase complex > catalytic subunit (2); Amino acid metabolism > biosynthesis > pyruvate family > pyruvate-derived amino acids > acetolactate synthase complex > regulatory subunit (4)
